Organism: Zea mays

Inferred computationally, by protein orthology, from the curated rice pathway; names of forms and residue numbers follow that pathway's proteins.

Steps, following the curated links (steps without a link are placed after those that make their inputs):

Reaction 1: Formation of 3-ketosphinganine
L-Ser [cytosol] + PALM-CoA [cytosol] -> 3-ketosphinganine [endoplasmic reticulum membrane] + CO2 [cytosol] + CoA-SH [cytosol]
Enzyme or catalyst: SPT [endoplasmic reticulum membrane], serine C-palmitoyltransferase activity (EC 2.3.1.50)
Where:
  L-Ser = L-serine zwitterion
  PALM-CoA = palmitoyl-CoA(4-)
  3-ketosphinganine = 3-dehydrosphinganine
  CoA-SH = coenzyme A(4-)
  SPT = any of Homologues of SPT, LOC732780
  Homologues of SPT = any of Zm00001d029958, Zm00001d029959, LOC100285632, LOC103634366, LOC103652945, Zm00001d047317, LOC100282573, Zm00001d003934

Reaction 2: Formation of sphinganine
3-ketosphinganine [endoplasmic reticulum membrane] + NADPH [cytosol] -> SPA [endoplasmic reticulum membrane] + NADP+ [cytosol]
Enzyme or catalyst: Homologues of KDSR [endoplasmic reticulum membrane], 3-dehydrosphinganine reductase activity (EC 1.1.1.102)
Where:
  SPA = sphinganine
  Homologues of KDSR = any of LOC100193352, LOC100384036

Reaction 3: Formation of dihydroceramide
SPA [endoplasmic reticulum membrane] + LCFA-CoA [cytosol] -> DHCE [endoplasmic reticulum membrane] + CoA-SH [cytosol]
Enzyme or catalyst: SAT [endoplasmic reticulum membrane], sphingosine N-acyltransferase activity (EC 2.3.1.24)
Where:
  LCFA-CoA = long-chain fatty acyl-CoA
  DHCE = dihydroceramide
  SAT = any of Homologues of SAT, LOC100216857
  Homologues of SAT = any of LOC100192594, LOC100282886
Next: step 6, step 5, step 4

Reaction 4: Formation of ceramide 1-phosphate
CERA [endoplasmic reticulum membrane] + ATP [cytosol] -> ADP [cytosol] + C1P [endoplasmic reticulum membrane]
Enzyme or catalyst: LOC100281194 [cytosol], ceramide kinase activity (EC 2.7.1.138)
Where:
  CERA = N-acylsphingoid
  C1P = N-acylsphingosine 1-phosphate

Reaction 5: Formation of phytoceramide
O2 [cytosol] + DHCE [endoplasmic reticulum membrane] + NADPH [cytosol] -> phytoceramide [endoplasmic reticulum membrane] + H2O + NADP+ [cytosol]
Enzyme or catalyst: FAH [endoplasmic reticulum membrane], fatty acid 2-hydroxylase activity
Where:
  FAH = any of LOC100273655, Homologues of FAH, LOC100191255, LOC100282761
  Homologues of FAH = any of LOC103655903, LOC103652928

Reaction 6: Formation of CERA
DHCE [endoplasmic reticulum membrane] + O2 [cytosol] + NADPH [cytosol] -> CERA [endoplasmic reticulum membrane] + H2O + NADP+ [cytosol]
Enzyme or catalyst: LOC103646156 [endoplasmic reticulum membrane], sphingolipid delta-4 desaturase activity (EC 1.14.19.17)

Reaction 7: Formation of phosphoethanolamine
SPAP -> HXAL + PETA
Takes place in: cytosol
Enzyme or catalyst: LOC100281847 [endoplasmic reticulum membrane], sphinganine-1-phosphate aldolase activity (EC 4.1.2.27)
Where:
  SPAP = sphinganine 1-phosphate(1-)
  HXAL = hexadecanal
  PETA = O-phosphoethanolamine

Participating genes (22): LOC100191255, LOC100192594, LOC100193352, LOC100216857, LOC100273655, LOC100281194, LOC100281847, LOC100282573, LOC100282761, LOC100282886, LOC100285632, LOC100384036, LOC103634366, LOC103646156, LOC103652928, LOC103652945, LOC103655903, LOC732780, Zm00001d003934, Zm00001d029958, Zm00001d029959, Zm00001d047317

These steps make up the pathway: Sphingolipid metabolism
Plant Reactome R-ZMA-1119325; GO: sphingolipid metabolic process (GO:0006665)

Part of: Fatty acid and lipid metabolism